Polyamine metabolism > polyamine degradation > FAD-dependent polyamine oxidase activities
Calamus simplicifolius, MapMan bin assignment (PLAZA 5.0)

Identifier: 8.5.2
Parent bin: Polyamine metabolism > polyamine degradation
Child terms with annotated genes: Polyamine metabolism > polyamine degradation > FAD-dependent polyamine oxidase activities > cytosolic polyamine oxidase (PAO1) (3); Polyamine metabolism > polyamine degradation > FAD-dependent polyamine oxidase activities > peroxisomal polyamine oxidase (PAO2/3/4) (6)

Polyamine metabolism > polyamine degradation > FAD-dependent polyamine oxidase activities > cytosolic polyamine oxidase (PAO1) (3):
CALSI_Maker00013495, CALSI_Maker00037668, CALSI_Maker00037690

Polyamine metabolism > polyamine degradation > FAD-dependent polyamine oxidase activities > peroxisomal polyamine oxidase (PAO2/3/4) (6):
CALSI_Maker00032736, CALSI_Maker00013766, CALSI_Maker00026866, CALSI_Maker00021908, CALSI_Maker00044709, CALSI_Maker00017486
